Organism: Canis familiaris

Inferred computationally, by protein orthology, from the curated human pathway; names of forms and residue numbers follow that pathway's proteins.

Steps, following the curated links (steps without a link are placed after those that make their inputs):

Step 1. PI3K binds CD28
Reaction: Class 1A PI3Ks [cytosol] + phospho CD28:B7-1/B7-2 [plasma membrane] → CD28:PI3K [plasma membrane]
Where:
  Class 1A PI3Ks = any of PI3K gamma, PI3K delta, PI3K alpha, PI3K beta
  PI3K gamma = complex of PI3-kinase gamma, regulatory subunit, PIK3CG
  PI3-kinase gamma, regulatory subunit = any of PIK3R5, PIK3R6
  PI3K delta = complex of PI3K-regulatory subunits, PIK3CD
  PI3K-regulatory subunits = any of PIK3R1, PIK3R2, PIK3R3 (LOC100856339)
  PI3K alpha = complex of PIK3CA, PI3K-regulatory subunits
  PI3K beta = complex of PI3K-regulatory subunits, PIK3CB
  phospho CD28:B7-1/B7-2 = complex of B7-1 homodimer/ B7-2, Phospho CD28 homodimer, 2 FYN,LCK
  B7-1 homodimer/ B7-2 = any of CD80 dimer, CD86
  CD80 dimer = complex of 2 CD80
  Phospho CD28 homodimer = complex of 2 phospho-CD28
  phospho-CD28: with O4'-phospho-L-tyrosine at 191
  FYN,LCK = any of FYN, LCK
  CD28:PI3K = complex of Class 1A PI3Ks, phospho CD28:B7-1/B7-2
References, PMID: 11884439, 20379207, 8621607, 8183372, 12670391
Follows, from another pathway: Phosphorylation of CD28
Followed by: step 2

Step 2. CD28 bound PI3K phosphorylates PIP2 to PIP3
Reaction: ATP [cytosol] + PIP2 [plasma membrane] → PIP3 [plasma membrane] + ADP [cytosol]
Enzyme or catalyst: CD28:PI3K [plasma membrane], 1-phosphatidylinositol-4,5-bisphosphate 3-kinase activity (active unit: PIK3CD) (EC 2.7.1.153)
Where:
  PIP2 = 1-phosphatidyl-1D-myo-inositol 4,5-bisphosphate(5-)
  PIP3 = 1-phosphatidyl-1D-myo-inositol 3,4,5-trisphosphate(7-)
References, PMID: 11884439, 8183372, 12660731
Followed by: step 3
Leads on, in another pathway, to: Translocation of PDK1 to Plasma membrane; Translocation of Vav1 to CD28

Step 3. PIP3 recruits PDPK1 to the membrane
Reaction: PIP3 [plasma membrane] + PDPK1 [cytosol] → PDPK1:PIP3 [plasma membrane]
Where:
  PDPK1:PIP3 = complex of PIP3, PDPK1
References, PMID: 9895304
Follows, from another pathway: PI3K alpha, beta, gamma convert PIP2 to PIP3; PI3K produces PIP3 and other phosphatidyl inositides; VEGFA dimer:p-6Y-VEGFR2 dimer:PI3K phosphorylates PIP2 to PIP3; G beta:gamma activated PI3Kgamma converts PIP2 to PIP3; PI3K phosphorylates PIP2 to PIP3; PI3K bound to TRAT1 phosphorylates PIP2 to PIP3; BCAP Signalosome phosphorylates PI(4,5)P2 forming PI(3,4,5)P3; CD19 Signalosome phosphorylates PI(4,5)P2 forming PI(3,4,5)P3

Step 4. p-S400-Cot phosphorylates NIK
Reaction: ATP + MAP3K14 → p-MAP3K14 + ADP
Compartment: cytosol
Enzyme or catalyst: phospho-MAP3K8, MAP kinase kinase kinase activity (active unit: MAP3K8) (EC 2.7.11.25)
Where:
  p-MAP3K14: with phosphorylated residue
  phospho-MAP3K8: with O-phospho-L-serine at 400
References, PMID: 18439422

Genes (17): CD28, CD80, CD86, FYN, LCK, LOC100856339, MAP3K14, MAP3K8, PDPK1, PIK3CA, PIK3CB, PIK3CD, PIK3CG, PIK3R1, PIK3R2, PIK3R5, PIK3R6

These steps make up the pathway: CD28 dependent PI3K/Akt signaling
Reactome R-CFA-389357

Part of: CD28 co-stimulation

References, PMID: 15046602, 12670391